Organism: Homo sapiens

Components:
- HLX (H2.0-like homeobox protein, UniProt Q14774)
- CEP120 (Centrosomal protein of 120 kDa, UniProt Q8N960)

hu.MAP: huMAP3_05934.1
Evidence: machine learning method evidence used in automatic assertion (ECO:0008004)

Complex: Predicted complex CEP120-HLX
Complex Portal accession: CPX-17746